XMP biosynthesis via salvage pathway in Sneathiella litorea

Class: Purine metabolism. Proteins placed by automatic annotation (unreviewed entries).

Sub-pathway: XMP from xanthine
Step 1 of 1: xanthine phosphoribosyltransferase (EC 2.4.2.22); hypoxanthine phosphoribosyltransferase (EC 2.4.2.8). Genes: gpt (GQE98_11515, A0A6L8W976)
  XMP + diphosphate = xanthine + 5-phospho-alpha-D-ribose 1-diphosphate [RHEA:10800]
  GMP + diphosphate = guanine + 5-phospho-alpha-D-ribose 1-diphosphate [RHEA:25424]
  IMP + diphosphate = hypoxanthine + 5-phospho-alpha-D-ribose 1-diphosphate [RHEA:17973]
